Organism: Kalanchoe laxiflora
Source: KlaxifloraCyc enzyme list, placed on PMN pathways by enzyme name (computationally predicted pathway/genome database)

Steps:
1. (indol-3-yl)acetate + L-phenylalanine + ATP => H+ + indole-3-acetyl-phenylalanine + AMP + diphosphate (EC 6.3)
   enzyme: indole-3-acetyl-phenylalanine synthetase, encoded by Kalax.0470s0008, Kalax.0038s0128, Kalax.0098s0030, Kalax.1166s0003, Kalax.1220s0004, Kalax.0359s0002, Kalax.0151s0008
2. (indol-3-yl)acetate + L-valine + ATP => H+ + indole-3-acetyl-valine + AMP + diphosphate (EC 6.3)
   enzyme: indole-3-acetyl-valine synthetase, encoded by Kalax.0470s0008, Kalax.0038s0128, Kalax.0098s0030, Kalax.1166s0003, Kalax.0359s0002
3. (indol-3-yl)acetate + L-glutamine + ATP => H+ + indole-3-acetyl-glutamine + AMP + diphosphate (EC 6.3)
   enzyme: indole-3-acetyl-glutamine synthetase, encoded by Kalax.0470s0008, Kalax.1220s0004, Kalax.0359s0002, Kalax.0151s0008
   follows step 1
4. (indol-3-yl)acetate + L-glutamate + ATP => H+ + indole-3-acetyl-glutamate + AMP + diphosphate (EC 6.3)
   enzyme: indole-3-acetyl-glutamate synthetase, encoded by Kalax.0470s0008, Kalax.0038s0128, Kalax.0098s0030, Kalax.1166s0003, Kalax.1220s0004, Kalax.0359s0002, Kalax.0151s0008
   follows step 1, 2
5. (indol-3-yl)acetate + L-aspartate + ATP => H+ + indole-3-acetyl-L-aspartate + AMP + diphosphate (EC 6.3)
   enzyme: indole-3-acetyl-aspartate synthetase, encoded by Kalax.0470s0008, Kalax.0038s0128, Kalax.0098s0030, Kalax.1166s0003, Kalax.1220s0004, Kalax.0359s0002, Kalax.0151s0008
   follows step 1, 2, 3
6. (indol-3-yl)acetate + L-alanine + ATP => H+ + indole-3-acetyl-L-alanine + AMP + diphosphate (EC 6.3)
   enzyme: indole-3-acetyl-alanine synthetase, encoded by Kalax.0470s0008, Kalax.1220s0004, Kalax.0359s0002, Kalax.0151s0008
   follows step 1, 2, 3, 4
7. (indol-3-yl)acetate + L-leucine + ATP => H+ + indole-3-acetyl-L-leucine + diphosphate + AMP (EC 6.3)
   no enzyme is linked to this step in the database
   follows step 1, 2, 3, 4, 5

Genes (7): Kalax.0470s0008, Kalax.0038s0128, Kalax.0098s0030, Kalax.1166s0003, Kalax.1220s0004, Kalax.0359s0002, Kalax.0151s0008

This is the pathway indole-3-acetate inactivation VIII

Identifier: PWY-6219
Synonyms: IAA-amino acid conjugate biosynthesis; indole-3-acetyl-amino acid conjugate biosynthesis; IAA-amide conjugate biosynthesis
Pathway class: Indole-3-acetate Inactivation
Evidence in the reference record: experimental
References: PMID 15659623

Summary (from the reference record of this pathway):
Indole-3-acetic acid (IAA), a prevalent form of auxin, is an important phytohormone that affects many aspects of plant development throughout the whole plant life cycle. IAA also plays a crucial role in allowing plants to respond to the biotic and abiotic stimuli they encounter [PMID 15749753]. IAA is subject to a number of biochemical modifications that regulate its activity and allow plants to fine tune their levels of active auxin [PMID 15749753]. IAA can be conjugated to a number of amino acids through the activity of enzymes with structural similarity to the firefly luciferase family of adenylate forming enzymes [PMID 15659623]. Some of these amino acid modifications can be reversed through the activity of amido hydrolases [PMID 7792259, 10072397], suggesting that some compounds, such as IAA-alanine and IAA-leucine, are storage forms of auxin that can be metabolized to contribute to the pool of free auxin [PMID 15659623]. Other IAA-amino acid conjugates, such as IAA-aspartate, are targeted for further breakdown ([PMID 9733548] (see indole-3-acetate degradation IV) and act as intermediates in IAA catabolic pathways. Given the importance of auxin homeostatic maintenance, the transcripts encoding several IAA-amido synthetases are up-regulated in response to applications of free auxin (rev in [PMID 15659623]). Together with an array of other IAA-based modification pathways (see superpathway of indole-3-acetate conjugate biosynthesis), IAA-amino acid conjugation appears to play a vital role in regulating the active levels of a potent phytohormone.
